siroheme biosynthesis

Organism: Volvox carteri
Source: VcarteriCyc enzyme list, placed on PMN pathways by enzyme name (computationally predicted pathway/genome database)

Steps:
1. S-adenosyl-L-methionine + uroporphyrinogen-III => H+ + S-adenosyl-L-homocysteine + precorrin-1 (EC 2.1.1.107; UROPORIIIMETHYLTRANSA-RXN)
   enzyme: S-adenosyl-L-methionine:uroporphyrinogen-III C-methyltransferase, encoded by Vocar.0043s0045, Vocar.0012s0155
2. S-adenosyl-L-methionine + precorrin-1 => S-adenosyl-L-homocysteine + precorrin-2 (EC 2.1.1.107; RXN-8675)
   enzyme: S-adenosyl-L-methionine:precorrin-1 C-methyltransferase, encoded by Vocar.0043s0045, Vocar.0012s0155
3. precorrin-2 + NAD+ => 2 H+ + sirohydrochlorin + NADH (EC 1.3.1.76; DIMETHUROPORDEHYDROG-RXN)
   no enzyme is linked to this step in the database
4. sirohydrochlorin + Fe2+ => 2 H+ + siroheme (EC 4.99.1.4; SIROHEME-FERROCHELAT-RXN)
   enzyme: sirohydrochlorin ferrochelatase, encoded by Vocar.0025s0049

Genes (3): Vocar.0043s0045, Vocar.0012s0155, Vocar.0025s0049

Identifier: PWY-5194
Pathway class: Porphyrin Compound Biosynthesis
Linked pathways: uroporphyrinogen-III -> tetrapyrrole biosynthesis I (from glutamate)
Evidence in the reference record: experimental

Summary (from the reference record of this pathway):
General background: Siroheme is an iron-containing isobacteriochlorin, a modified tetrapyrrole similar in structure to both heme and chlorophyll that was discovered in 1973 [PMID 4583265]. Siroheme is covalently coupled to an iron-sulfur cluster ([FeS]) to form an electronically integrated metallo-cofactor for delivering electrons to substrate. Siroheme biosynthesis starts by the same route as other tetrapyrroles (see tetrapyrrole biosynthesis I (from glutamate)) and branches out on the intermediate uroporphyrinogen-III. Methylation of uroporphyrinogen-III directs it toward siroheme biosynthesis (this pathway), a heme-like prosthetic group that is found in only two but indispensable plant enzymes, sulfite and nitrite reductases [PMID 9006913]. On the other side decarboxylation of uroporphyrinogen-III results in chlorophyllide a biosynthesis I (aerobic, light-dependent) [PMID 14633982] and/or heme biosynthesis II (anaerobic) [PMID 17416636]. About the pathway: For siroheme synthesis, methylation occurs at positions 2 and 7, forming dihydrosirohydrochlorin (also known as precorrin-2) [PMID 8953249] [PMID 9006913]. The enzyme that catalyzes this reaction(s), uroporphyrin III methyltransferase, requires S-adenosyl-L-methionine as a methyl donor, and has been located in the chloroplast which coincides with the localization of other tetrapyrrole biosynthetic enzymes as well as sulfite and nitrite reductase, for which siroheme constitutes a prosthetic group. For instance, through nitrate metabolism many diverse responses at the mRNA level in Arabidopsis thaliana have been demonstrated to occur that involve various enzymes of essential metabolic and signaling pathways [PMID 10948265]. In contrast to the trifunctional counterpart enzyme in bacteria the corresponding steps in plants are catalyzed by single enzymes [PMID 9006913]. The second step of the three step pathway to siroheme, the oxidation of precorrin-2 to sirohydrochlorin is catalyzed by precorrin-2 dehydrogenase, an enzyme that has not yet been characterized in plants. The final step, the chalation of ferrous iron to sirohydrochlorin forming siroheme is catalyzed by sirohydrochlorin ferrochelatase possessing an integral Fe-S center which has been discussed as indication to the close association with the metabolism of sulfur and iron [PMID 15545265].
